SUMOylation of DNA damage response and repair proteins

Organism: Drosophila melanogaster
Source: Reactome R-DME-3108214

Inferred computationally, by protein orthology, from the curated human pathway; names of forms and residue numbers follow that pathway's proteins.

Evidence (PubMed): 21664912, 21486569, 23416108, 23122649, 21896653, 22018829, 22357966, 23781231, 24926426, 23746258

Part of: SUMO E3 ligases SUMOylate target proteins

Steps (the source gives no order):

Step 1. CBX4 (Pc2) SUMOylates CETN2 with SUMO2,3
Equation: 2 UBE2I:SUMO2,UBE2I:SUMO3 + Homologues of CETN2 -> Homologues of polySUMO2,3-CETN2 + 2 lwr
Location: nucleoplasm
Catalysed by: PRC1 complex, SUMO transferase activity
Where:
  UBE2I:SUMO2,UBE2I:SUMO3 = any of SUMO2:UBE2I, SUMO3:UBE2I
  SUMO2:UBE2I = complex of Sumo(1-93) {S-(glycyl)-L-cysteine (Cys-Gly) at 93}, SUMO2-C93-UBE2I (lwr)
  SUMO2-C93-UBE2I (lwr): with S-(glycyl)-L-cysteine (Cys-Gly) at 93
  SUMO3:UBE2I = complex of Sumo(1-92) {S-(glycyl)-L-cysteine (Cys-Gly) at 92}, SUMO3-C93-UBE2I (lwr)
  SUMO3-C93-UBE2I (lwr): with S-(glycyl)-L-cysteine (Cys-Gly) at 93
  Homologues of CETN2 = any of CETN2 (CG17493), CETN2 (CG31802), CETN2 (CG13526)
  Homologues of polySUMO2,3-CETN2 = any of Dmel\CG17493 {sumoylated lysine}, CG15158 (CG31802) {sumoylated lysine}, Dmel\CG13526 {sumoylated lysine}
  PRC1 complex = complex of Pc(1-389), Samuel, SCMH1-2 (Scm), Ghost homologue of BMI1,PCGF2, Sce
Evidence (PubMed): 19706679

Step 2. SUMOylation of MDC1 with SUMO2,3
Equation: Homologues of MDC1 + 2 UBE2I:SUMO2,UBE2I:SUMO3 -> Homologues of polySUMO2,3-K1840-MDC1 + 2 lwr
Location: nucleoplasm
Catalysed by: UBE2I:SUMO2,UBE2I:SUMO3, SUMO transferase activity (active unit: lwr)
Where:
  Homologues of MDC1 = any of mu2, Ptip
  Homologues of polySUMO2,3-K1840-MDC1 = any of mu2 {sumoylated lysine at 1840}, Ptip {sumoylated lysine at 1840}
Evidence (PubMed): 25218447, 22635276, 22661230, 24782567

Step 3. Conjugation of SUMO2 to PML
Equation: 6 SUMO2:UBE2I + mei-P26(1-882) -> mei-P26(1-882) {sumoylated lysine at 65, sumoylated lysine at 160, sumoylated lysine at 490} + 6 lwr
Location: nucleoplasm
Catalysed by: Nuclear Pore Complex (NPC) [nuclear envelope], SUMO transferase activity (active unit: Nup358)
Where:
  Nuclear Pore Complex (NPC) = complex of 48 RAE1, 8 Nup358, 32 Nup93 complex, 32 Nup62 Complex, 32 mbo, 32 NDC1, 16 NUP188, 32 Nup107-160 complex, 16 NUPL2 (CG18787), 8 NUP153, 32 NUP50, 16 Nup44A, 8 Aladin(1-546), 16 Gp210, 8 Nup98-96(1-863), 8 NUP214, 16 Mgtor, 16 Nup214
  Nup93 complex = complex of Nup154, Nup93-2, NUP205, NUP35
  Nup62 Complex = complex of NUP58-1, NUP54, NUP62
  Nup107-160 complex = complex of Nup75, NUP43, NUP133, NUP160, Nup44A, Nup98-96(1-880), SEC13, NUP107, NUP37
Evidence (PubMed): 9452416, 15608651, 24782567, 15175327

Step 4. SUMOylation of TDG with SUMO2,3
Equation: TDG + 2 UBE2I:SUMO2,UBE2I:SUMO3 -> polySUMO2,3-K330-TDG + 2 lwr
Location: nucleoplasm
Catalysed by: UBE2I:SUMO2,UBE2I:SUMO3, SUMO transferase activity (active unit: lwr)
Where:
  polySUMO2,3-K330-TDG: with sumoylated lysine at 330
Evidence (PubMed): 25218447, 16626738, 11889051, 24782567

Step 5. Conjugation of SUMO3 to PML
Equation: 6 SUMO3:UBE2I + mei-P26(1-882) -> mei-P26(1-882) {sumoylated lysine at 65, sumoylated lysine at 160, sumoylated lysine at 490} + 6 lwr
Location: nucleoplasm
Catalysed by: SUMO3:UBE2I, SUMO transferase activity
Evidence (PubMed): 9452416, 16608850, 15940266

Step 6. SUMOylation of BLM with SUMO2,3
Equation: BLM + 8 UBE2I:SUMO2,UBE2I:SUMO3 -> 4SUMO2,3-BLM (Blm) + 8 lwr
Location: nucleoplasm
Catalysed by: UBE2I:SUMO2,UBE2I:SUMO3, SUMO transferase activity (active unit: lwr)
Where:
  4SUMO2,3-BLM (Blm): with sumoylated lysine at 317, sumoylated lysine at 331, sumoylated lysine at 344, sumoylated lysine at 347
Evidence (PubMed): 25218447, 15829507, 18708356, 19956565, 24027577

Participating genes (42): Aladin, Blm, CG13526, CG17493, CG18787, CG31802, Gp210, Mgtor, Ndc1, Nup107, Nup133, Nup153, Nup154, Nup160, Nup188, Nup205, Nup214, Nup35, Nup358, Nup37, Nup43, Nup44A, Nup50, Nup54, Nup58, Nup62, Nup75, Nup93-2, Nup98-96, Pc, Ptip, Rae1, Samuel, Sce, Scm, Sec13, Sumo, Tdg, lwr, mbo, mei-P26, mu2